MapMan bin: Cell wall organisation > pectin > rhamnogalacturonan I > modification and degradation > beta-galactosidase (BGAL)
Species: Aegilops tauschii
Database: MapMan bin assignment (PLAZA 5.0)
Identifier: 21.3.2.2.3
Parent bin: Cell wall organisation > pectin > rhamnogalacturonan I > modification and degradation

Genes assigned to this bin (10):
AET1Gv20052700, AET1Gv20646400, AET1Gv20867200, AET3Gv20516900, AET4Gv20559500, AET4Gv20684100, AET5Gv20373200, AET5Gv20761600, AET6Gv20462200, AET7Gv20892500
